7,8-dihydroneopterin triphosphate biosynthesis in Poritiphilus flavus

Class: Cofactor biosynthesis. Proteins placed by automatic annotation (unreviewed entries).

Sub-pathway: 7,8-dihydroneopterin triphosphate from GTP
Step 1 of 1: GTP cyclohydrolase I (EC 3.5.4.16). Genes: folE (GTQ38_01360, A0A6L9E7G7), folE (GTQ38_03705, A0A6L9E923), folE (GTQ38_08985, A0A6L9EBV9), folE (GTQ38_16010, A0A6L9EFK0)
  GTP + H2O = 7,8-dihydroneopterin 3'-triphosphate + formate + H(+) [RHEA:17473]
